One subsystem of Mesotoga_infera (FreilichLab/Supplementary_methanogenesis), a genome-scale metabolic model of Mesotoga infera: 7 reactions and 7 genes.
The model file names no subsystems; reactions are grouped by the subsystem or pathway that their identifiers have in BiGG, VMH, KEGG or MetaCyc, so a group may be only a fragment of its pathway.

reaction | equation | compartment | EC | gene rule | PMID
4 hydroxy 2 oxoglutarate glyoxylate lyase pyruvate forming | 4-Hydroxy-2-oxoglutarate <-> Glyoxalate + Pyruvate | cytosol_0 | 4.1.3.16, 4.1.3.42 | fig_6666666_929605_peg_1368 | -
(3R)-3-Hydroxybutanoyl-CoA hydro-lyase | (R)-3-Hydroxybutanoyl-CoA <-> H2O + Crotonyl-CoA | cytosol_0 | 4.2.1.55 | fig_6666666_929605_peg_1652 | -
Glycolate oxygen 2 oxidoreductase | Glycolate + O2 -> Glyoxalate + H2O2 | cytosol_0 | 1.1.3.15 | fig_6666666_929605_peg_1334 | -
N-Formyl-L-methionylaminoacyl-tRNA amidohydrolase | H2O + N-Formyl-L-methionylaminoacyl-tRNA <-> H+ + Formate + L-Methionylaminoacyl-tRNA | cytosol_0 | 3.5.1.27 | fig_6666666_929605_peg_1843 | -
glycine synthase | Tetrahydrofolate + NAD + Glycine <-> NADH + CO2 + 5-10-Methylenetetrahydrofolate + NH3 | cytosol_0 | 1.4.4.2, 1.8.1.4, 2.1.2.10 | fig_6666666_929605_peg_554 | -
R tartrate hydro lyase oxaloacetate forming | Tartrate -> Oxaloacetate + H2O | cytosol_0 | 4.2.1.32 | fig_6666666_929605_peg_2650 or fig_6666666_929605_peg_2651 | -
L-Glutamate:ferredoxin oxidoreductase (transaminating) | 2 Reducedferredoxin + 2 H+ + 2-Oxoglutarate + L-Glutamine -> 2 Oxidizedferredoxin + 2 L-Glutamate | cytosol_0 | 1.4.7.1 | - | -

Subsystem: Glyoxylate and dicarboxylate metabolism